Bacterial cellulose biosynthesis in Yersinia thracica

Class: Glycan metabolism. Proteins placed by automatic annotation (unreviewed entries).

Member: cellulose synthase (UDP-forming) (EC 2.4.1.12). Genes: bcsA (ERS008472_00086, A0A0T9NBM4)
  [(1->4)-beta-D-glucosyl](n) + UDP-alpha-D-glucose = [(1->4)-beta-D-glucosyl](n+1) + UDP + H(+) [RHEA:19929]
Other members. Genes: bcsB (ERS008472_00085, A0A0T9NBA6), bcsC (ERS008472_00083, A0A0T9NCT4)
